Organism: Mucor ambiguus. Proteins placed by automatic annotation (unreviewed entries).

Sub-pathway: protoheme from protoporphyrin-IX
Step 1 of 1: protoporphyrin ferrochelatase (EC 4.98.1.1). Genes: MAM1_0252d08757 (A0A0C9N3S8)
  heme b + 2 H(+) = protoporphyrin IX + Fe(2+) [RHEA:22584]

Pathway: protoheme biosynthesis (porphyrin-containing compound metabolism) in Mucor ambiguus.
